Pathway: Phenylalanine metabolism - Pantoea ananatis PA13
KEGG pathway paq00360
Organism: Pantoea ananatis PA13 (Prokaryotes > Bacteria > Enterobacteria > Pantoea)
Projected from a reference pathway through KEGG orthologs, so not all of it need apply to this organism.
Class: Metabolism > Amino acid metabolism

## Reactions
  Phenylpyruvate <=> L-Phenylalanine. L-Phenylalanine + 2-Oxoglutarate <=> Phenylpyruvate + L-Glutamate (R00694, EC 2.6.1.1, 2.6.1.57, 2.6.1.9). Catalysed by aspartate aminotransferase: PAGR_g2778; histidinol-phosphate aminotransferase: PAGR_g1560; aromatic-amino-acid transaminase: PAGR_g4008.
  D-Phenylalanine => Phenylpyruvate. D-Phenylalanine + H2O + Quinone <=> Phenylpyruvate + Ammonia + Hydroquinone (R01374, EC 1.4.5.1). Catalysed by D-amino-acid dehydrogenase: PAGR_g0271, PAGR_g1974.
  L-Phenylalanine => N-Acetyl-L-phenylalanine. Acetyl-CoA + L-Phenylalanine <=> CoA + N-Acetyl-L-phenylalanine (R00693, EC 2.3.1.53). Catalysed by L-phenylalanine/L-methionine N-acetyltransferase: PAGR_g0240, PAGR_g0326.
  L-Phenylalanine => 2-Phenylacetamide. L-Phenylalanine + Oxygen <=> 2-Phenylacetamide + CO2 (R00698, EC 1.11.1.21). Catalysed by catalase-peroxidase: PAGR_g3332.
